# RNA processing > pre-RNA splicing > U2-type-intron-specific major spliceosome > U1 small nuclear ribonucleoprotein particle (snRNP) > regulatory protein (DDX5) of pre-mRNA splicing

Organism: Beta vulgaris subsp. vulgaris
Source: MapMan bin assignment (MapMan store resource 534)

Genes assigned to this bin (2):
- bv5_118040_sgic
- bv7_176700_dynw

Identifier: 16.1.1.1.4
Parent bin: RNA processing > pre-RNA splicing > U2-type-intron-specific major spliceosome > U1 small nuclear ribonucleoprotein particle (snRNP)
